Exchange/demand reaction in Parabacteroides distasonis ERR2230165
Subsystem of AGORA2 Parabacteroides distasonis ERR2230165, a genome-scale metabolic model of Parabacteroides distasonis ERR2230165, version 2.01. It holds 117 reactions and 110 genes.
Reactions are grouped by the subsystem they have in other AGORA2 strains.

reaction | equation | compartment | EC | gene rule | PMID
DM_atp_c_: Demand for ATP, Cytosolic | ATP + H2O -> ADP + H+ + phosphate | cytoplasm | - | - | -
dreplication: DNA replication | -> DNA replication | cytoplasm | - | (ERR2230165.contigs.RAST.CDS.2489 or ERR2230165.contigs.RAST.CDS.3390) and ERR2230165.contigs.RAST.CDS.4295 and ERR2230165.contigs.RAST.CDS.1749 and unknown genes and ERR2230165.contigs.RAST.CDS.4527 and (ERR2230165.contigs.RAST.CDS.2438 or ERR2230165.contigs.RAST.CDS.459 or ERR2230165.contigs.RAST.CDS.54 or ERR2230165.contigs.RAST.CDS.2666 or ERR2230165.contigs.RAST.CDS.1811 or ERR2230165.contigs.RAST.CDS.4402 or ERR2230165.contigs.RAST.CDS.4596 or ERR2230165.contigs.RAST.CDS.4680 or ERR2230165.contigs.RAST.CDS.4632 or ERR2230165.contigs.RAST.CDS.4404 or ERR2230165.contigs.RAST.CDS.359 or ERR2230165.contigs.RAST.CDS.3499 or ERR2230165.contigs.RAST.CDS.3314) and unknown gene and ERR2230165.contigs.RAST.CDS.4380 and ERR2230165.contigs.RAST.CDS.729 and unknown gene and ERR2230165.contigs.RAST.CDS.4871 and ERR2230165.contigs.RAST.CDS.2851 and ERR2230165.contigs.RAST.CDS.2158 and ERR2230165.contigs.RAST.CDS.4450 and ERR2230165.contigs.RAST.CDS.3815 and ERR2230165.contigs.RAST.CDS.4270 and ERR2230165.contigs.RAST.CDS.692 and ERR2230165.contigs.RAST.CDS.1056 and ERR2230165.contigs.RAST.CDS.2358 | -
pbiosynthesis: Protein biosynthesis | -> Protein biosynthesis | cytoplasm | - | ERR2230165.contigs.RAST.CDS.3530 and ERR2230165.contigs.RAST.CDS.4764 and ERR2230165.contigs.RAST.CDS.4020 and ERR2230165.contigs.RAST.CDS.4032 and ERR2230165.contigs.RAST.CDS.873 and ERR2230165.contigs.RAST.CDS.4029 and ERR2230165.contigs.RAST.CDS.1703 and ERR2230165.contigs.RAST.CDS.4011 and ERR2230165.contigs.RAST.CDS.876 and ERR2230165.contigs.RAST.CDS.415 and ERR2230165.contigs.RAST.CDS.4027 and ERR2230165.contigs.RAST.CDS.2629 and ERR2230165.contigs.RAST.CDS.2975 and ERR2230165.contigs.RAST.CDS.4023 and ERR2230165.contigs.RAST.CDS.4858 and ERR2230165.contigs.RAST.CDS.3952 and ERR2230165.contigs.RAST.CDS.4025 and ERR2230165.contigs.RAST.CDS.1452 and unknown gene and ERR2230165.contigs.RAST.CDS.4030 and ERR2230165.contigs.RAST.CDS.4532 and ERR2230165.contigs.RAST.CDS.731 and ERR2230165.contigs.RAST.CDS.4007 and unknown gene and ERR2230165.contigs.RAST.CDS.4868 and ERR2230165.contigs.RAST.CDS.3721 and ERR2230165.contigs.RAST.CDS.4018 and ERR2230165.contigs.RAST.CDS.2856 and ERR2230165.contigs.RAST.CDS.2155 and ERR2230165.contigs.RAST.CDS.4763 and unknown gene and ERR2230165.contigs.RAST.CDS.2156 and ERR2230165.contigs.RAST.CDS.4034 and ERR2230165.contigs.RAST.CDS.4033 and ERR2230165.contigs.RAST.CDS.2551 and ERR2230165.contigs.RAST.CDS.2316 and ERR2230165.contigs.RAST.CDS.2126 and ERR2230165.contigs.RAST.CDS.4031 and ERR2230165.contigs.RAST.CDS.4038 and ERR2230165.contigs.RAST.CDS.4493 and ERR2230165.contigs.RAST.CDS.4028 and ERR2230165.contigs.RAST.CDS.4009 and ERR2230165.contigs.RAST.CDS.3652 and ERR2230165.contigs.RAST.CDS.2854 and ERR2230165.contigs.RAST.CDS.4019 and ERR2230165.contigs.RAST.CDS.4531 and ERR2230165.contigs.RAST.CDS.4022 and ERR2230165.contigs.RAST.CDS.2128 and ERR2230165.contigs.RAST.CDS.1927 and ERR2230165.contigs.RAST.CDS.4026 and ERR2230165.contigs.RAST.CDS.1180 and ERR2230165.contigs.RAST.CDS.3155 and ERR2230165.contigs.RAST.CDS.4035 and ERR2230165.contigs.RAST.CDS.3465 and ERR2230165.contigs.RAST.CDS.4021 and ERR2230165.contigs.RAST.CDS.15 and ERR2230165.contigs.RAST.CDS.4036 and ERR2230165.contigs.RAST.CDS.1054 and ERR2230165.contigs.RAST.CDS.3109 and ERR2230165.contigs.RAST.CDS.4010 and ERR2230165.contigs.RAST.CDS.4016 and ERR2230165.contigs.RAST.CDS.4039 and ERR2230165.contigs.RAST.CDS.4850 and unknown gene and ERR2230165.contigs.RAST.CDS.4849 and ERR2230165.contigs.RAST.CDS.1899 and ERR2230165.contigs.RAST.CDS.2855 and ERR2230165.contigs.RAST.CDS.4012 and ERR2230165.contigs.RAST.CDS.4851 and ERR2230165.contigs.RAST.CDS.4017 and ERR2230165.contigs.RAST.CDS.3962 and ERR2230165.contigs.RAST.CDS.4024 and ERR2230165.contigs.RAST.CDS.2129 and ERR2230165.contigs.RAST.CDS.114 and unknown gene and ERR2230165.contigs.RAST.CDS.4533 and unknown gene | -
rtranscription: RNA transcription | -> RNA transcription | cytoplasm | - | ERR2230165.contigs.RAST.CDS.2550 and ERR2230165.contigs.RAST.CDS.1967 and unknown gene and ERR2230165.contigs.RAST.CDS.4008 and ERR2230165.contigs.RAST.CDS.4847 and ERR2230165.contigs.RAST.CDS.3014 and ERR2230165.contigs.RAST.CDS.3968 and unknown genes and ERR2230165.contigs.RAST.CDS.4848 and ERR2230165.contigs.RAST.CDS.2978 and ERR2230165.contigs.RAST.CDS.1073 and ERR2230165.contigs.RAST.CDS.3782 | -
Boundary reactions, cytoplasm, leaves the system: 2-(Hydroxymethyl)phenol; 4-Hydroxy-benzyl alcohol; 5-deoxyribose; 5-Methylthio-D-ribose.
Boundary reactions, extracellular, both ways: (S)-propane-1,2-diol; meso-2,6-Diaminoheptanedioate; 2-Hydroxyphenylacetate; Acetate; Adenine; Adenosine; Adenosylcobalamin; L-alanine; L-arabinose; Arabinotriose; Arsenobetaine; calcium(2+); Cob(I)alamin; Cob(II)alamin; Cadmium; cellobiose; Chloride; Carbon dioxide; Co2+; chromate; crotonobetaine; Cu2+; L-cysteine; Cytidine; 2-deoxyadenosine; Deoxycytidine; Dextrin; Deoxyguanosine; Deoxyinosine; Deoxyuridine; Fe2+; Fe3+; Formate; D-Fructose; Fumarate; D-Galactose; D-Glucosamine; gamma-butyrobetaine; glycolaldehyde; D-glucose; D-gluconate; D-glucuronate; L-glutamate; Glycine; glycine betaine; Glycerol; proton; Water; Hydrogen sulfide; Hg2+; Inosine; Isobutyrate, 2-Methylpropanoate; Isocaproate; Isovalerate, 3-Methylbutanoate; potassium; Kestose (2 fru, 1 glc inulin-type fructo-oligosaccharide); Kestopentaose (4 fru, 1 glc inulin-type fructo-oligosaccharide); Kestotetraose (3 fru, 1 glc inulin-type fructo-oligosaccharide); D-lactate; Lactose; L-leucine; Laminaribiose; laminarin (n=30 repeat units, beta -1,3 glc); L-lysine; Maltose; D-Mannose; mannotriose (beta-1,4); Melibiose; L-methionine; magnesium; Mn2+; Sodium; Ammonium; Nitrate; O2; phenylacetate; Lead; L-phenylalanine; Protoheme; hydrogenphosphate; Propionate; Diphosphate; L-proline; Putrescine; Pyruvate; Raffinose; L-Rhamnose; Salicin; L-serine; sulfate; Spermidine; starch, structure 1 (1,6-{7[1,4-Glc], 4[1,4-Glc]}); starch, structure 2 (1,6-{2[1,4-Glc], [1,4-Glc]}); Stachyose; Succinate; Sucrose; Taurine; Thiamin; Thymidine; Trehalose; thiosulfate(2-); tetradecanoate (n-C14:0); Urea; Uridine; L-valine; Xanthine; aldehydo-D-xylose; Zinc.
Boundary reactions, cytoplasm, both ways: Produced biomass.